UDP-alpha-D-glucuronate biosynthesis in Desulfitobacterium chlororespirans DSM 11544

Class: Nucleotide-sugar biosynthesis. Proteins placed by automatic annotation (unreviewed entries).

Sub-pathway: UDP-alpha-D-glucuronate from UDP-alpha-D-glucose
Step 1 of 1: UDP-glucose 6-dehydrogenase (EC 1.1.1.22). Genes: SAMN02745215_03159 (A0A1M7U7F0)
  UDP-alpha-D-glucose + 2 NAD(+) + H2O = UDP-alpha-D-glucuronate + 2 NADH + 3 H(+) [RHEA:23596]
